Tetrahydrofolate interconversion in Williamsoniiplasma luminosum

Class: One-carbon metabolism. Proteins placed by automatic annotation (unreviewed entries).

Member: glycine hydroxymethyltransferase (EC 2.1.2.1). Genes: glyA (ELUMI_v1c01070, A0A2K8NSK7)
  (6R)-5,10-methylene-5,6,7,8-tetrahydrofolate + glycine + H2O = (6S)-5,6,7,8-tetrahydrofolate + L-serine [RHEA:15481]
Member: methylenetetrahydrofolate dehydrogenase (NADP(+)) (EC 1.5.1.5); methenyltetrahydrofolate cyclohydrolase (EC 3.5.4.9). Genes: folD (ELUMI_v1c00270, A0A2K8NT68)
  (6R)-5,10-methylene-5,6,7,8-tetrahydrofolate + NADP(+) = (6R)-5,10-methenyltetrahydrofolate + NADPH [RHEA:22812]
  (6R)-5,10-methenyltetrahydrofolate + H2O = (6R)-10-formyltetrahydrofolate + H(+) [RHEA:23700]
